# Chromatin organisation > nucleosome remodeling

Organism: Beta vulgaris subsp. vulgaris
Source: MapMan bin assignment (MapMan store resource 534)

Chromatin organisation > nucleosome remodeling > SWI/SNF chromatin remodeling complexes (26):
bv2_041910_qwey, bv3_070460_zwsm, bv1_000020_uojq, bv8_201340_erhu, bv2_043470_mpia, bv1_001320_dpig, bv1_023270_kmfz, bv9_217630_phgw, bv_000760_hpan, bv_001540_qopd, bv_004360_sgtg, bv_002780_pjrk, bv4_089110_ypgz, bv4_095740_fdse, bv7_167480_hucm, bv5_110370_kfpr, bv5_104420_piyx, bv8_183000_wsix, bv1_013930_orzr, bv9_215560_zqao, bv8_195540_xqtd, bv1_004420_zgfa, bv5_124700_pjux, bv8_188410_auwu, bv6_131950_xcgm,
bv3_049440_necq

Chromatin organisation > nucleosome remodeling > ISWI chromatin remodeling complexes (13):
bv2_026520_nohz bv_003790_gwty bv7_178940_gaua bv4_073390_uzew bv7_169250_ywyh bv5_115570_zfzk bv2_043810_mqzm bv4_084150_zhme bv6_143510_iyfh bv9_214050_kqfy bv9_210880_etud bv_034870_pckj bv9_209600_asxm

Chromatin organisation > nucleosome remodeling > INO80 chromatin remodeling complex (5):
- bv2_025000_twnz
- bv3_053990_rjsg
- bv3_061960_nssa
- bv5_121890_qkzf
- bv9_213670_unzj

Chromatin organisation > nucleosome remodeling > SWR1 chromatin remodeling complex (10):
- bv3_065010_faku
- bv5_106160_fkpr
- bv5_110760_eqpe
- bv5_122550_anjp
- bv6_128330_zmos
- bv6_130030_yoiy
- bv7_175040_odrg
- bv8_191930_wtfe
- bv_005110_zhcu
- bv_028200_chxa

Chromatin organisation > nucleosome remodeling > ALC1 chromatin remodeling complex (1):
- bv1_018280_keaa

Chromatin organisation > nucleosome remodeling > ETL1 chromatin remodeling complex (1):
bv6_131620_ccig

Chromatin organisation > nucleosome remodeling > CHD chromatin remodeling activities (3):
bv2_031220_qyax, bv4_073460_axik, bv7_163270_hthu

Chromatin organisation > nucleosome remodeling > other chromatin remodeling activities (16):
bv2_038790_sapd, bv2_041480_cmtf, bv3_063240_yfkf, bv3_070200_ypps, bv4_077440_rhae, bv4_078890_wdzc, bv5_113970_ngau, bv5_121290_gynd, bv7_176490_yuwm, bv8_183750_xqhr, bv8_184110_njkc, bv9_202380_qpxr, bv9_205110_cyxs, bv9_208500_wezj, bv9_210900_qkkg, bv9_218770_tnot

Identifier: 12.4
Parent bin: Chromatin organisation
Child terms with annotated genes: Chromatin organisation > nucleosome remodeling > SWI/SNF chromatin remodeling complexes (26); Chromatin organisation > nucleosome remodeling > ISWI chromatin remodeling complexes (13); Chromatin organisation > nucleosome remodeling > INO80 chromatin remodeling complex (5); Chromatin organisation > nucleosome remodeling > SWR1 chromatin remodeling complex (10); Chromatin organisation > nucleosome remodeling > ALC1 chromatin remodeling complex (1); Chromatin organisation > nucleosome remodeling > ETL1 chromatin remodeling complex (1); Chromatin organisation > nucleosome remodeling > CHD chromatin remodeling activities (3); Chromatin organisation > nucleosome remodeling > other chromatin remodeling activities (16)
